EMBL GEMs Sulfitobacter geojensis MM 124: Glycerophospholipid metabolism
Organism: Sulfitobacter geojensis MM 124
115 reactions and 17 genes.
The model file names no subsystems; reactions are grouped by the subsystem or pathway that their identifiers have in BiGG, VMH, KEGG or MetaCyc, so a group may be only a fragment of its pathway.

reaction | equation | compartment | EC | gene rule | PMID
2AGPEAT120: 2-acyl-glycerophospho-ethanolamine acyltransferase (n-C12:0) | 2-Acyl-sn-glycero-3-phosphoethanolamine (n-C12:0) + ATP + Dodecanoate (n-C12:0) => AMP + Phosphatidylethanolamine (didodecanoyl, n-C12:0) + Diphosphate | cytosol | - | - | -
2AGPEAT140: 2-acyl-glycerophospho-ethanolamine acyltransferase (n-C14:0) | 2-Acyl-sn-glycero-3-phosphoethanolamine (n-C14:0) + ATP + Tetradecanoate (n-C14:0) => AMP + Phosphatidylethanolamine (ditetradecanoyl, n-C14:0) + Diphosphate | cytosol | - | - | -
2AGPEAT141: 2-acyl-glycerophospho-ethanolamine acyltransferase (n-C14:1) | 2-Acyl-sn-glycero-3-phosphoethanolamine (n-C14:1) + ATP + Tetradecenoate (n-C14:1) => AMP + Phosphatidylethanolamine (ditetradec-7-enoyl, n-C14:1) + Diphosphate | cytosol | - | - | -
2AGPEAT161: 2-acyl-glycerophospho-ethanolamine acyltransferase (n-C16:1) | 2-Acyl-sn-glycero-3-phosphoethanolamine (n-C16:1) + ATP + Hexadecenoate (n-C16:1) => AMP + Phosphatidylethanolamine (dihexadec-9enoyl, n-C16:1) + Diphosphate | cytosol | - | - | -
2AGPEAT181: 2-acyl-glycerophospho-ethanolamine acyltransferase (n-C18:1) | 2-Acyl-sn-glycero-3-phosphoethanolamine (n-C18:1) + ATP + Octadecenoate (n-C18:1) => AMP + Phosphatidylethanolamine (dioctadec-11-enoyl, n-C18:1) + Diphosphate | cytosol | - | - | -
ACPPAT120: Acyl-(acyl carrier protein):phosphate acyltransferase (C12:0) | Dodecanoyl-ACP (n-C12:0ACP) + H+ + Phosphate => Acyl carrier protein + Dodecanoly-phosphate (n-C12:0) | cytosol | - | plsX [WP_081781156_1] or (Z947_RS0111520 [WP_025044456_1] and plsX [WP_081781156_1]) | -
APG3PAT120: Acyl-phosphate:glycerol-3-phosphate acyltransferase (C12:0) | Dodecanoly-phosphate (n-C12:0) + Glycerol 3-phosphate => 1-dodecanoyl-sn-glycerol 3-phosphate + H+ + Phosphate | cytosol | - | plsY [WP_025045829_1] | -
AGPAT120: 1-tetradecanoyl-sn-glycerol 3-phosphate O-acyltransferase (n-C12:0) | 1-dodecanoyl-sn-glycerol 3-phosphate + Dodecanoyl-ACP (n-C12:0ACP) => Acyl carrier protein + 1,2-didodecanoyl-sn-glycerol 3-phosphate | cytosol | 2.3.1.51 | WP_052880623.1 | -
DASYN120: CDP-diacylglycerol synthetase (n-C12:0) | CTP + H+ + 1,2-didodecanoyl-sn-glycerol 3-phosphate => CDP-1,2-didodecanoylglycerol + Diphosphate | cytosol | 2.7.7.41 | Z947_RS0112395 [WP_025044618_1] | -
PGSA120: Phosphatidylglycerol synthase (n-C12:0) | CDP-1,2-didodecanoylglycerol + Glycerol 3-phosphate => CMP + H+ + Phosphatidylglycerophosphate (didodecanoyl, n-C12:0) | cytosol | 2.7.8.5 | pgsA [WP_025045838_1] | -
PGPP120: Phosphatidylglycerol phosphate phosphatase (n-C14:0) | H2O + Phosphatidylglycerophosphate (didodecanoyl, n-C12:0) => Phosphatidylglycerol (didodecanoyl, n-C12:0) + Phosphate | cytosol | 3.1.3.27 | Z947_RS0112640 [WP_025044663_1] | -
ACPPAT140: Acyl-(acyl carrier protein):phosphate acyltransferase (C14:0) | H+ + Myristoyl-ACP (n-C14:0ACP) + Phosphate => Acyl carrier protein + Tetradecanoyl-phosphate (n-C14:0) | cytosol | - | plsX [WP_081781156_1] or (Z947_RS0111520 [WP_025044456_1] and plsX [WP_081781156_1]) | -
APG3PAT140: Acyl-phosphate:glycerol-3-phosphate acyltransferase (C14:0) | Glycerol 3-phosphate + Tetradecanoyl-phosphate (n-C14:0) => 1-tetradecanoyl-sn-glycerol 3-phosphate + H+ + Phosphate | cytosol | - | plsY [WP_025045829_1] | -
AGPAT140: 1-tetradecanoyl-sn-glycerol 3-phosphate O-acyltransferase (n-C14:0) | 1-tetradecanoyl-sn-glycerol 3-phosphate + Myristoyl-ACP (n-C14:0ACP) => Acyl carrier protein + 1,2-ditetradecanoyl-sn-glycerol 3-phosphate | cytosol | 2.3.1.51 | WP_052880623.1 | -
DASYN140: CDP-diacylglycerol synthetase (n-C14:0) | CTP + H+ + 1,2-ditetradecanoyl-sn-glycerol 3-phosphate => CDP-1,2-ditetradecanoylglycerol + Diphosphate | cytosol | 2.7.7.41 | Z947_RS0112395 [WP_025044618_1] | -
PGSA140: Phosphatidylglycerol synthase (n-C14:0) | CDP-1,2-ditetradecanoylglycerol + Glycerol 3-phosphate => CMP + H+ + Phosphatidylglycerophosphate (ditetradecanoyl, n-C14:0) | cytosol | - | pgsA [WP_025045838_1] | -
PGPP140: Phosphatidylglycerol phosphate phosphatase (n-C14:0) | H2O + Phosphatidylglycerophosphate (ditetradecanoyl, n-C14:0) => Phosphatidylglycerol (ditetradecanoyl, n-C14:0) + Phosphate | cytosol | - | Z947_RS0112640 [WP_025044663_1] | -
ACPPAT141: Acyl-(acyl carrier protein):phosphate acyltransferase (C14:1) | H+ + Phosphate + Cis-tetradec-7-enoyl-[acyl-carrier protein] (n-C14:1) => Acyl carrier protein + Tetradecanoyl-phosphate (n-C14:1) | cytosol | - | plsX [WP_081781156_1] or (Z947_RS0111520 [WP_025044456_1] and plsX [WP_081781156_1]) | -
APG3PAT141: Acyl-phosphate:glycerol-3-phosphate acyltransferase (C14:1) | Glycerol 3-phosphate + Tetradecanoyl-phosphate (n-C14:1) => 1-tetradec-7-enoyl-sn-glycerol 3-phosphate + H+ + Phosphate | cytosol | - | plsY [WP_025045829_1] | -
AGPAT141: 1-tetradec-7-enoyl-sn-glycerol 3-phosphate O-acyltransferase (n-C14:1) | 1-tetradec-7-enoyl-sn-glycerol 3-phosphate + Cis-tetradec-7-enoyl-[acyl-carrier protein] (n-C14:1) => Acyl carrier protein + 1,2-ditetradec-7-enoyl-sn-glycerol 3-phosphate | cytosol | 2.3.1.51 | WP_052880623.1 | -
DASYN141: CDP-diacylglycerol synthetase (n-C14:1) | CTP + H+ + 1,2-ditetradec-7-enoyl-sn-glycerol 3-phosphate => CDP-1,2-ditetradec-7-enoylglycerol + Diphosphate | cytosol | 2.7.7.41 | Z947_RS0112395 [WP_025044618_1] | -
PGSA141: Phosphatidylglycerol synthase (n-C14:1) | CDP-1,2-ditetradec-7-enoylglycerol + Glycerol 3-phosphate => CMP + H+ + Phosphatidylglycerophosphate (ditetradec-7-enoyl, n-C14:1) | cytosol | - | pgsA [WP_025045838_1] | -
PGPP141: Phosphatidylglycerol phosphate phosphatase (n-C14:1) | H2O + Phosphatidylglycerophosphate (ditetradec-7-enoyl, n-C14:1) => Phosphatidylglycerol (ditetradec-7-enoyl, n-C14:1) + Phosphate | cytosol | - | Z947_RS0112640 [WP_025044663_1] | -
ACPPAT160: Acyl-(acyl carrier protein):phosphate acyltransferase (C16:0) | H+ + Palmitoyl-ACP (n-C16:0ACP) + Phosphate => Acyl carrier protein + Hexadecanoyl-phosphate (n-C16:0) | cytosol | - | plsX [WP_081781156_1] or (Z947_RS0111520 [WP_025044456_1] and plsX [WP_081781156_1]) | -
APG3PAT160: Acyl-phosphate:glycerol-3-phosphate acyltransferase (C16:0) | Glycerol 3-phosphate + Hexadecanoyl-phosphate (n-C16:0) => 1-hexadecanoyl-sn-glycerol 3-phosphate + H+ + Phosphate | cytosol | - | plsY [WP_025045829_1] | -
AGPAT160: 1-hexadecanoyl-sn-glycerol 3-phosphate O-acyltransferase (n-C16:0) | 1-hexadecanoyl-sn-glycerol 3-phosphate + Palmitoyl-ACP (n-C16:0ACP) => Acyl carrier protein + 1,2-dihexadecanoyl-sn-glycerol 3-phosphate | cytosol | 2.3.1.51 | WP_052880623.1 | -
DASYN160: CDP-diacylglycerol synthetase (n-C16:0) | CTP + H+ + 1,2-dihexadecanoyl-sn-glycerol 3-phosphate => CDP-1,2-dihexadecanoylglycerol + Diphosphate | cytosol | 2.7.7.41 | Z947_RS0112395 [WP_025044618_1] | -
PGSA160: Phosphatidylglycerol synthase (n-C16:0) | CDP-1,2-dihexadecanoylglycerol + Glycerol 3-phosphate => CMP + H+ + Phosphatidylglycerophosphate (dihexadecanoyl, n-C16:0) | cytosol | 2.7.8.5 | pgsA [WP_025045838_1] | -
PGPP160: Phosphatidylglycerol phosphate phosphatase (n-C16:0) | H2O + Phosphatidylglycerophosphate (dihexadecanoyl, n-C16:0) => Phosphatidylglycerol (dihexadecanoyl, n-C16:0) + Phosphate | cytosol | 3.1.3.27 | Z947_RS0112640 [WP_025044663_1] | -
PSSA160: Phosphatidylserine syntase (n-C16:0) | CDP-1,2-dihexadecanoylglycerol + L-Serine => CMP + H+ + Phosphatidylserine (dihexadecanoyl, n-C16:0) | cytosol | 2.7.8.8 | Z947_RS0100265 [WP_025042321_1] | -
PSD160: Phosphatidylserine decarboxylase (n-C16:0) | H+ + Phosphatidylserine (dihexadecanoyl, n-C16:0) => CO2 + Phosphatidylethanolamine (dihexadecanoyl, n-C16:0) | cytosol | 4.1.1.65 | WP_037938393.1 | -
ACPPAT161: Acyl-(acyl carrier protein):phosphate acyltransferase (C16:1) | H+ + Cis-hexadec-9-enoyl-[acyl-carrier protein] (n-C16:1) + Phosphate => Acyl carrier protein + Hexadecanoyl-phosphate (n-C16:1) | cytosol | - | plsX [WP_081781156_1] or (Z947_RS0111520 [WP_025044456_1] and plsX [WP_081781156_1]) | -
APG3PAT161: Acyl-phosphate:glycerol-3-phosphate acyltransferase (C16:1) | Glycerol 3-phosphate + Hexadecanoyl-phosphate (n-C16:1) => 1-hexadec-9-enoyl-sn-glycerol 3-phosphate + H+ + Phosphate | cytosol | - | plsY [WP_025045829_1] | -
AGPAT161: 1-hexadec-7-enoyl-sn-glycerol 3-phosphate O-acyltransferase (n-C16:1) | 1-hexadec-9-enoyl-sn-glycerol 3-phosphate + Cis-hexadec-9-enoyl-[acyl-carrier protein] (n-C16:1) => Acyl carrier protein + 1,2-dihexadec-9-enoyl-sn-glycerol 3-phosphate | cytosol | 2.3.1.51 | WP_052880623.1 | -
DASYN161: CDP-diacylglycerol synthetase (n-C16:1) | CTP + H+ + 1,2-dihexadec-9-enoyl-sn-glycerol 3-phosphate => CDP-1,2-dihexadec-9-enoylglycerol + Diphosphate | cytosol | 2.7.7.41 | Z947_RS0112395 [WP_025044618_1] | -
PGSA161: Phosphatidylglycerol synthase (n-C16:1) | CDP-1,2-dihexadec-9-enoylglycerol + Glycerol 3-phosphate => CMP + H+ + Phosphatidylglycerophosphate (dihexadec-9-enoyl, n-C16:1) | cytosol | 2.7.8.5 | pgsA [WP_025045838_1] | -
PGPP161: Phosphatidylglycerol phosphate phosphatase (n-C16:1) | H2O + Phosphatidylglycerophosphate (dihexadec-9-enoyl, n-C16:1) => Phosphatidylglycerol (dihexadec-9-enoyl, n-C16:1) + Phosphate | cytosol | 3.1.3.27 | Z947_RS0112640 [WP_025044663_1] | -
ACPPAT180: Acyl-(acyl carrier protein):phosphate acyltransferase (C18:0) | H+ + Octadecanoyl-ACP (n-C18:0ACP) + Phosphate => Acyl carrier protein + Octadecanoyl-phosphate (n-C18:0) | cytosol | - | plsX [WP_081781156_1] or (Z947_RS0111520 [WP_025044456_1] and plsX [WP_081781156_1]) | -
APG3PAT180: Acyl-phosphate:glycerol-3-phosphate acyltransferase (C18:0) | Glycerol 3-phosphate + Octadecanoyl-phosphate (n-C18:0) => 1-octadecanoyl-sn-glycerol 3-phosphate + H+ + Phosphate | cytosol | - | plsY [WP_025045829_1] | -
AGPAT180: 1-octadecanoyl-sn-glycerol 3-phosphate O-acyltransferase (n-C18:0) | 1-octadecanoyl-sn-glycerol 3-phosphate + Octadecanoyl-ACP (n-C18:0ACP) => Acyl carrier protein + 1,2-dioctadecanoyl-sn-glycerol 3-phosphate | cytosol | 2.3.1.51 | WP_052880623.1 | -
DASYN180: CDP-diacylglycerol synthetase (n-C18:0) | CTP + H+ + 1,2-dioctadecanoyl-sn-glycerol 3-phosphate => CDP-1,2-dioctadecanoylglycerol + Diphosphate | cytosol | 2.7.7.41 | Z947_RS0112395 [WP_025044618_1] | -
PGSA180: Phosphatidylglycerol synthase (n-C18:0) | CDP-1,2-dioctadecanoylglycerol + Glycerol 3-phosphate => CMP + H+ + Phosphatidylglycerophosphate (dioctadecanoyl, n-C18:0) | cytosol | 2.7.8.5 | pgsA [WP_025045838_1] | -
PGPP180: Phosphatidylglycerol phosphate phosphatase (n-C18:0) | H2O + Phosphatidylglycerophosphate (dioctadecanoyl, n-C18:0) => Phosphatidylglycerol (dioctadecanoyl, n-C18:0) + Phosphate | cytosol | 3.1.3.27 | Z947_RS0112640 [WP_025044663_1] | -
PSSA180: Phosphatidylserine syntase (n-C18:0) | CDP-1,2-dioctadecanoylglycerol + L-Serine => CMP + H+ + Phosphatidylserine (dioctadecanoyl, n-C18:0) | cytosol | 2.7.8.8 | Z947_RS0100265 [WP_025042321_1] | -
PSD180: Phosphatidylserine decarboxylase (n-C18:0) | H+ + Phosphatidylserine (dioctadecanoyl, n-C18:0) => CO2 + Phosphatidylethanolamine (dioctadecanoyl, n-C18:0) | cytosol | 4.1.1.65 | WP_037938393.1 | -
ACPPAT181: Acyl-(acyl carrier protein):phosphate acyltransferase (C18:1) | H+ + Cis-octadec-11-enoyl-[acyl-carrier protein] (n-C18:1) + Phosphate => Acyl carrier protein + Octadecanoyl-phosphate (n-C18:1) | cytosol | - | plsX [WP_081781156_1] or (Z947_RS0111520 [WP_025044456_1] and plsX [WP_081781156_1]) | -
APG3PAT181: Acyl-phosphate:glycerol-3-phosphate acyltransferase (C18:1) | Glycerol 3-phosphate + Octadecanoyl-phosphate (n-C18:1) => 1-octadec-11-enoyl-sn-glycerol 3-phosphate + H+ + Phosphate | cytosol | - | plsY [WP_025045829_1] | -
AGPAT181: 1-octadec-7-enoyl-sn-glycerol 3-phosphate O-acyltransferase (n-C18:1) | 1-octadec-11-enoyl-sn-glycerol 3-phosphate + Cis-octadec-11-enoyl-[acyl-carrier protein] (n-C18:1) => Acyl carrier protein + 1,2-dioctadec-11-enoyl-sn-glycerol 3-phosphate | cytosol | 2.3.1.51 | WP_052880623.1 | -
DASYN181: CDP-diacylglycerol synthetase (n-C18:1) | CTP + H+ + 1,2-dioctadec-11-enoyl-sn-glycerol 3-phosphate => CDP-1,2-dioctadec-11-enoylglycerol + Diphosphate | cytosol | 2.7.7.41 | Z947_RS0112395 [WP_025044618_1] | -
PGSA181: Phosphatidylglycerol synthase (n-C18:1) | CDP-1,2-dioctadec-11-enoylglycerol + Glycerol 3-phosphate => CMP + H+ + Phosphatidylglycerophosphate (dioctadec-11-enoyl, n-C18:1) | cytosol | 2.7.8.5 | pgsA [WP_025045838_1] | -
PGPP181: Phosphatidylglycerol phosphate phosphatase (n-C18:1) | H2O + Phosphatidylglycerophosphate (dioctadec-11-enoyl, n-C18:1) => Phosphatidylglycerol (dioctadec-11-enoyl, n-C18:1) + Phosphate | cytosol | 3.1.3.27 | Z947_RS0112640 [WP_025044663_1] | -
ALR4x: Aldose reductase (acetol) | Acetol + H+ + NADH => (R)-Propane-1,2-diol + NAD+ | cytosol | - | - | -
DAGK140: Diacylglycerol kinase (n-C14:0) | 1,2-Diacyl-sn-glycerol (ditetradecanoyl, n-C14:0) + ATP => ADP + H+ + 1,2-ditetradecanoyl-sn-glycerol 3-phosphate | cytosol | - | Z947_RS0100275 [WP_025042323_1] | -
GPDDA1: Glycerophosphodiester phosphodiesterase (Glycerophosphocholine) | Sn-Glycero-3-phosphocholine + H2O => Choline + Glycerol 3-phosphate + H+ | cytosol | 3.1.4.46 | Z947_RS0120255 [WP_025046106_1] | -
G3PAT120: Glycerol-3-phosphate acyltransferase (C12:0) | Dodecanoyl-ACP (n-C12:0ACP) + Glycerol 3-phosphate => 1-dodecanoyl-sn-glycerol 3-phosphate + Acyl carrier protein | cytosol | 2.3.1.15 | Z947_RS0108725 [WP_025043920_1] or (Z947_RS0108725 [WP_025043920_1] and Z947_RS0111520 [WP_025044456_1]) | -
G3PAT140: Glycerol-3-phosphate acyltransferase (C14:0) | Glycerol 3-phosphate + Myristoyl-ACP (n-C14:0ACP) => 1-tetradecanoyl-sn-glycerol 3-phosphate + Acyl carrier protein | cytosol | 2.3.1.15 | Z947_RS0108725 [WP_025043920_1] or (Z947_RS0108725 [WP_025043920_1] and Z947_RS0111520 [WP_025044456_1]) | -
G3PAT141: Glycerol-3-phosphate acyltransferase (C14:1) | Glycerol 3-phosphate + Cis-tetradec-7-enoyl-[acyl-carrier protein] (n-C14:1) => 1-tetradec-7-enoyl-sn-glycerol 3-phosphate + Acyl carrier protein | cytosol | 2.3.1.15 | Z947_RS0108725 [WP_025043920_1] or (Z947_RS0108725 [WP_025043920_1] and Z947_RS0111520 [WP_025044456_1]) | -
G3PAT160: Glycerol-3-phosphate acyltransferase (C16:0) | Glycerol 3-phosphate + Palmitoyl-ACP (n-C16:0ACP) => 1-hexadecanoyl-sn-glycerol 3-phosphate + Acyl carrier protein | cytosol | 2.3.1.15 | Z947_RS0108725 [WP_025043920_1] or (Z947_RS0108725 [WP_025043920_1] and Z947_RS0111520 [WP_025044456_1]) | -
G3PAT161: Glycerol-3-phosphate acyltransferase (C16:1) | Glycerol 3-phosphate + Cis-hexadec-9-enoyl-[acyl-carrier protein] (n-C16:1) => 1-hexadec-9-enoyl-sn-glycerol 3-phosphate + Acyl carrier protein | cytosol | 2.3.1.15 | Z947_RS0108725 [WP_025043920_1] or (Z947_RS0108725 [WP_025043920_1] and Z947_RS0111520 [WP_025044456_1]) | -
G3PAT180: Glycerol-3-phosphate acyltransferase (C18:0) | Glycerol 3-phosphate + Octadecanoyl-ACP (n-C18:0ACP) => 1-octadecanoyl-sn-glycerol 3-phosphate + Acyl carrier protein | cytosol | 2.3.1.15 | Z947_RS0108725 [WP_025043920_1] or (Z947_RS0108725 [WP_025043920_1] and Z947_RS0111520 [WP_025044456_1]) | -
G3PAT181: Glycerol-3-phosphate acyltransferase (C18:1) | Glycerol 3-phosphate + Cis-octadec-11-enoyl-[acyl-carrier protein] (n-C18:1) => 1-octadec-11-enoyl-sn-glycerol 3-phosphate + Acyl carrier protein | cytosol | 2.3.1.15 | Z947_RS0108725 [WP_025043920_1] or (Z947_RS0108725 [WP_025043920_1] and Z947_RS0111520 [WP_025044456_1]) | -
G3PD1: Glycerol-3-phosphate dehydrogenase (NAD) | Glycerol 3-phosphate + NAD+ <=> Dihydroxyacetone phosphate + H+ + NADH | cytosol | 1.1.1.94 | Z947_RS0103330 [WP_025042894_1] or Z947_RS0107520 [WP_025043694_1] | -
G3PD2_1: Glycerol-3-phosphate dehydrogenase (NADP) | Dihydroxyacetone phosphate + H+ + NADPH => Glycerol 3-phosphate + NADP+ | cytosol | 1.1.1.94 | Z947_RS0103330 [WP_025042894_1] | -
GPDDA3: Glycerophosphodiester phosphodiesterase (Glycerophosphoserine) | Glycerophosphoserine + H2O => Glycerol 3-phosphate + H+ + L-Serine | cytosol | 3.1.4.46 | Z947_RS0120255 [WP_025046106_1] | -
GPDDA4: Glycerophosphodiester phosphodiesterase (Glycerophosphoglycerol) | Glycerophosphoglycerol + H2O => Glycerol + Glycerol 3-phosphate + H+ | cytosol | 3.1.4.46 | Z947_RS0120255 [WP_025046106_1] | -
GPDDA5: Glycerophosphodiester phosphodiesterase (Glycerophosphoinositol) | Sn-Glycero-3-phospho-1-inositol + H2O => Glycerol 3-phosphate + H+ + Myo-Inositol | cytosol | 3.1.4.44 | Z947_RS0120255 [WP_025046106_1] | -
LPLIPAL2E160: Lysophospholipase L2 (2-acylglycerophosphoethanolamine, n-C16:0) | 2-Acyl-sn-glycero-3-phosphoethanolamine (n-C16:0) + H2O => Sn-Glycero-3-phosphoethanolamine + H+ + Hexadecanoate (n-C16:0) | cytosol | 3.1.1.5 | Z947_RS0110565 [WP_025044277_1] or Z947_RS0114340 [WP_025044983_1] | -
GPDDA2: Glycerophosphodiester phosphodiesterase (Glycerophosphoethanolamine) | Sn-Glycero-3-phosphoethanolamine + H2O => Ethanolamine + Glycerol 3-phosphate + H+ | cytosol | 3.1.4.46 | Z947_RS0120255 [WP_025046106_1] | -
LPLIPAL2E180: Lysophospholipase L2 (2-acylglycerophosphoethanolamine, n-C18:0) | 2-Acyl-sn-glycero-3-phosphoethanolamine (n-C18:0) + H2O => Sn-Glycero-3-phosphoethanolamine + H+ + Octadecanoate (n-C18:0) | cytosol | 3.1.1.5 | Z947_RS0110565 [WP_025044277_1] or Z947_RS0114340 [WP_025044983_1] | -
PGPP120pp: Phosphatidylglycerol phosphate phosphatase (periplasm, n-C14:0) | H2O + Phosphatidylglycerophosphate (didodecanoyl, n-C12:0) => Phosphatidylglycerol (didodecanoyl, n-C12:0) + Phosphate | periplasm | 3.1.3.27 | Z947_RS0112640 [WP_025044663_1] | -
PLIPA2G120pp: Phospholipase A2 (phosphatidylglycerol, n-C12:0) (periplasm) | H2O + Phosphatidylglycerol (didodecanoyl, n-C12:0) => 1-Acyl-sn-glycero-3-phosphoglycerol (n-C12:0) + Dodecanoate (n-C12:0) + H+ | periplasm | - | - | -
LPLIPAL1G120pp: Lysophospholipase L1 (2-acylglycerophosphoglycerol, n-C12:0) (periplasm) | 1-Acyl-sn-glycero-3-phosphoglycerol (n-C12:0) + H2O => Dodecanoate (n-C12:0) + Glycerophosphoglycerol + H+ | periplasm | - | Z947_RS0119540 [WP_025045967_1] | -
PGPP140pp: Phosphatidylglycerol phosphate phosphatase (periplasm, n-C14:0) | H2O + Phosphatidylglycerophosphate (ditetradecanoyl, n-C14:0) => Phosphatidylglycerol (ditetradecanoyl, n-C14:0) + Phosphate | periplasm | - | Z947_RS0112640 [WP_025044663_1] | -
CLPNS140pp: Cardiolipin synthase (periplasmic, n-C14:0) | 2 Phosphatidylglycerol (ditetradecanoyl, n-C14:0) <=> Cardiolipin (tetratetradecanoyl, n-C14:0) + Glycerol | periplasm | - | - | -
CLPNH140pp: Cardiolipin hydrolase (periplasm, n-C14:0) | Cardiolipin (tetratetradecanoyl, n-C14:0) + H2O => H+ + 1,2-ditetradecanoyl-sn-glycerol 3-phosphate + Phosphatidylglycerol (ditetradecanoyl, n-C14:0) | periplasm | - | - | -
PAPA140pp: Phosphatidate phosphatase (periplasmic, n-C14:0) | H2O + 1,2-ditetradecanoyl-sn-glycerol 3-phosphate => 1,2-Diacyl-sn-glycerol (ditetradecanoyl, n-C14:0) + Phosphate | periplasm | - | - | -
PLIPA2A140pp: Phospholipase A2 (phosphatidate, n-C14:0) (periplasm) | H2O + 1,2-ditetradecanoyl-sn-glycerol 3-phosphate => 1-tetradecanoyl-sn-glycerol 3-phosphate + H+ + Tetradecanoate (n-C14:0) | periplasm | 3.1.1.4 | - | -
LPLIPAL1A140pp: Lysophospholipase L1 (2-acylglycerophosphotidate, n-C14:0) (periplasm) | 1-tetradecanoyl-sn-glycerol 3-phosphate + H2O => Glycerol 3-phosphate + H+ + Tetradecanoate (n-C14:0) | periplasm | 3.1.1.5 | Z947_RS0119540 [WP_025045967_1] | -
PLIPA2G140pp: Phospholipase A2 (phosphatidylglycerol, n-C14:0) (periplasm) | H2O + Phosphatidylglycerol (ditetradecanoyl, n-C14:0) => 1-Acyl-sn-glycero-3-phosphoglycerol (n-C14:0) + H+ + Tetradecanoate (n-C14:0) | periplasm | - | - | -
LPLIPAL1G140pp: Lysophospholipase L1 (2-acylglycerophosphoglycerol, n-C14:0) (periplasm) | 1-Acyl-sn-glycero-3-phosphoglycerol (n-C14:0) + H2O => Glycerophosphoglycerol + H+ + Tetradecanoate (n-C14:0) | periplasm | - | Z947_RS0119540 [WP_025045967_1] | -
PGPP141pp: Phosphatidylglycerol phosphate phosphatase (periplasm, n-C14:1) | H2O + Phosphatidylglycerophosphate (ditetradec-7-enoyl, n-C14:1) => Phosphatidylglycerol (ditetradec-7-enoyl, n-C14:1) + Phosphate | periplasm | - | Z947_RS0112640 [WP_025044663_1] | -
PLIPA2G141pp: Phospholipase A2 (phosphatidylglycerol, n-C14:1) (periplasm) | H2O + Phosphatidylglycerol (ditetradec-7-enoyl, n-C14:1) => 1-Acyl-sn-glycero-3-phosphoglycerol (n-C14:1) + H+ + Tetradecenoate (n-C14:1) | periplasm | - | - | -
LPLIPAL1G141pp: Lysophospholipase L1 (2-acylglycerophosphoglycerol, n-C14:1) (periplasm) | 1-Acyl-sn-glycero-3-phosphoglycerol (n-C14:1) + H2O => Glycerophosphoglycerol + H+ + Tetradecenoate (n-C14:1) | periplasm | - | Z947_RS0119540 [WP_025045967_1] | -
PGPP160pp: Phosphatidylglycerol phosphate phosphatase (periplasm, n-C16:0) | H2O + Phosphatidylglycerophosphate (dihexadecanoyl, n-C16:0) => Phosphatidylglycerol (dihexadecanoyl, n-C16:0) + Phosphate | periplasm | 3.1.3.27 | Z947_RS0112640 [WP_025044663_1] | -
PLIPA2G160pp: Phospholipase A2 (phosphatidylglycerol, n-C16:0) (periplasm) | H2O + Phosphatidylglycerol (dihexadecanoyl, n-C16:0) => 1-Acyl-sn-glycero-3-phosphoglycerol (n-C16:0) + H+ + Hexadecanoate (n-C16:0) | periplasm | - | - | -
LPLIPAL1G160pp: Lysophospholipase L1 (2-acylglycerophosphoglycerol, n-C16:0) (periplasm) | 1-Acyl-sn-glycero-3-phosphoglycerol (n-C16:0) + H2O => Glycerophosphoglycerol + H+ + Hexadecanoate (n-C16:0) | periplasm | - | Z947_RS0119540 [WP_025045967_1] | -
PGPP161pp: Phosphatidylglycerol phosphate phosphatase (periplasm, n-C16:1) | H2O + Phosphatidylglycerophosphate (dihexadec-9-enoyl, n-C16:1) => Phosphatidylglycerol (dihexadec-9-enoyl, n-C16:1) + Phosphate | periplasm | 3.1.3.27 | Z947_RS0112640 [WP_025044663_1] | -
PLIPA2G161pp: Phospholipase A2 (phosphatidylglycerol, n-C16:1) (periplasm) | H2O + Phosphatidylglycerol (dihexadec-9-enoyl, n-C16:1) => 1-Acyl-sn-glycero-3-phosphoglycerol (n-C16:1) + H+ + Hexadecenoate (n-C16:1) | periplasm | - | - | -
LPLIPAL1G161pp: Lysophospholipase L1 (2-acylglycerophosphoglycerol, n-C16:1) (periplasm) | 1-Acyl-sn-glycero-3-phosphoglycerol (n-C16:1) + H2O => Glycerophosphoglycerol + H+ + Hexadecenoate (n-C16:1) | periplasm | - | Z947_RS0119540 [WP_025045967_1] | -
PGPP180pp: Phosphatidylglycerol phosphate phosphatase (periplasm, n-C18:0) | H2O + Phosphatidylglycerophosphate (dioctadecanoyl, n-C18:0) => Phosphatidylglycerol (dioctadecanoyl, n-C18:0) + Phosphate | periplasm | 3.1.3.27 | Z947_RS0112640 [WP_025044663_1] | -
PLIPA2G180pp: Phospholipase A2 (phosphatidylglycerol, n-C18:0) (periplasm) | H2O + Phosphatidylglycerol (dioctadecanoyl, n-C18:0) => 1-Acyl-sn-glycero-3-phosphoglycerol (n-C18:0) + H+ + Octadecanoate (n-C18:0) | periplasm | - | - | -
LPLIPAL1G180pp: Lysophospholipase L1 (2-acylglycerophosphoglycerol, n-C18:0) (periplasm) | 1-Acyl-sn-glycero-3-phosphoglycerol (n-C18:0) + H2O => Glycerophosphoglycerol + H+ + Octadecanoate (n-C18:0) | periplasm | - | Z947_RS0119540 [WP_025045967_1] | -
PGPP181pp: Phosphatidylglycerol phosphate phosphatase (periplasm, n-C18:1) | H2O + Phosphatidylglycerophosphate (dioctadec-11-enoyl, n-C18:1) => Phosphatidylglycerol (dioctadec-11-enoyl, n-C18:1) + Phosphate | periplasm | 3.1.3.27 | Z947_RS0112640 [WP_025044663_1] | -
PLIPA2G181pp: Phospholipase A2 (phosphatidylglycerol, n-C18:1) (periplasm) | H2O + Phosphatidylglycerol (dioctadec-11-enoyl, n-C18:1) => 1-Acyl-sn-glycero-3-phosphoglycerol (n-C18:1) + H+ + Octadecenoate (n-C18:1) | periplasm | - | - | -
LPLIPAL1G181pp: Lysophospholipase L1 (2-acylglycerophosphoglycerol, n-C18:1) (periplasm) | 1-Acyl-sn-glycero-3-phosphoglycerol (n-C18:1) + H2O => Glycerophosphoglycerol + H+ + Octadecenoate (n-C18:1) | periplasm | - | Z947_RS0119540 [WP_025045967_1] | -
PLIPA1E120pp: Phospholipase A1 (phosphatidylethanolamine, n-C12:0) (periplasm) | H2O + Phosphatidylethanolamine (didodecanoyl, n-C12:0) => 2-Acyl-sn-glycero-3-phosphoethanolamine (n-C12:0) + Dodecanoate (n-C12:0) + H+ | periplasm | - | - | -
PLIPA1E140pp: Phospholipase A1 (phosphatidylethanolamine, n-C14:0) (periplasm) | H2O + Phosphatidylethanolamine (ditetradecanoyl, n-C14:0) => 2-Acyl-sn-glycero-3-phosphoethanolamine (n-C14:0) + H+ + Tetradecanoate (n-C14:0) | periplasm | - | - | -
PLIPA1E141pp: Phospholipase A1 (phosphatidylethanolamine, n-C14:1) (periplasm) | H2O + Phosphatidylethanolamine (ditetradec-7-enoyl, n-C14:1) => 2-Acyl-sn-glycero-3-phosphoethanolamine (n-C14:1) + H+ + Tetradecenoate (n-C14:1) | periplasm | - | - | -
PLIPA1E160pp: Phospholipase A1 (phosphatidylethanolamine, n-C16:0) (periplasm) | H2O + Phosphatidylethanolamine (dihexadecanoyl, n-C16:0) => 2-Acyl-sn-glycero-3-phosphoethanolamine (n-C16:0) + H+ + Hexadecanoate (n-C16:0) | periplasm | 3.1.1.32 | - | -
PLIPA1E161pp: Phospholipase A1 (phosphatidylethanolamine, n-C16:1) (periplasm) | H2O + Phosphatidylethanolamine (dihexadec-9enoyl, n-C16:1) => 2-Acyl-sn-glycero-3-phosphoethanolamine (n-C16:1) + H+ + Hexadecenoate (n-C16:1) | periplasm | - | - | -
PLIPA1E181pp: Phospholipase A1 (phosphatidylethanolamine, n-C18:1) (periplasm) | H2O + Phosphatidylethanolamine (dioctadec-11-enoyl, n-C18:1) => 2-Acyl-sn-glycero-3-phosphoethanolamine (n-C18:1) + H+ + Octadecenoate (n-C18:1) | periplasm | - | - | -
PLIPA2A120pp: Phospholipase A2 (phosphatidate, n-C12:0) (periplasm) | H2O + 1,2-didodecanoyl-sn-glycerol 3-phosphate => 1-dodecanoyl-sn-glycerol 3-phosphate + Dodecanoate (n-C12:0) + H+ | periplasm | 3.1.1.4 | - | -
LPLIPAL1A120pp: Lysophospholipase L1 (2-acylglycerophosphotidate, n-C12:0) (periplasm) | 1-dodecanoyl-sn-glycerol 3-phosphate + H2O => Dodecanoate (n-C12:0) + Glycerol 3-phosphate + H+ | periplasm | 3.1.1.5 | Z947_RS0119540 [WP_025045967_1] | -
PLIPA2A141pp: Phospholipase A2 (phosphatidate, n-C14:1) (periplasm) | H2O + 1,2-ditetradec-7-enoyl-sn-glycerol 3-phosphate => 1-tetradec-7-enoyl-sn-glycerol 3-phosphate + H+ + Tetradecenoate (n-C14:1) | periplasm | 3.1.1.4 | - | -
LPLIPAL1A141pp: Lysophospholipase L1 (2-acylglycerophosphotidate, n-C14:1) (periplasm) | 1-tetradec-7-enoyl-sn-glycerol 3-phosphate + H2O => Glycerol 3-phosphate + H+ + Tetradecenoate (n-C14:1) | periplasm | 3.1.1.5 | Z947_RS0119540 [WP_025045967_1] | -
PLIPA2A160pp: Phospholipase A2 (phosphatidate, n-C16:0) (periplasm) | H2O + 1,2-dihexadecanoyl-sn-glycerol 3-phosphate => 1-hexadecanoyl-sn-glycerol 3-phosphate + H+ + Hexadecanoate (n-C16:0) | periplasm | 3.1.1.4 | - | -
LPLIPAL1A160pp: Lysophospholipase L1 (2-acylglycerophosphotidate, n-C16:0) (periplasm) | 1-hexadecanoyl-sn-glycerol 3-phosphate + H2O => Glycerol 3-phosphate + H+ + Hexadecanoate (n-C16:0) | periplasm | 3.1.1.5 | Z947_RS0119540 [WP_025045967_1] | -
PLIPA2A161pp: Phospholipase A2 (phosphatidate, n-C16:1) (periplasm) | H2O + 1,2-dihexadec-9-enoyl-sn-glycerol 3-phosphate => 1-hexadec-9-enoyl-sn-glycerol 3-phosphate + H+ + Hexadecenoate (n-C16:1) | periplasm | - | - | -
LPLIPAL1A161pp: Lysophospholipase L1 (2-acylglycerophosphotidate, n-C16:1) (periplasm) | 1-hexadec-9-enoyl-sn-glycerol 3-phosphate + H2O => Glycerol 3-phosphate + H+ + Hexadecenoate (n-C16:1) | periplasm | - | Z947_RS0119540 [WP_025045967_1] | -
PLIPA2A180pp: Phospholipase A2 (phosphatidate, n-C18:0) (periplasm) | H2O + 1,2-dioctadecanoyl-sn-glycerol 3-phosphate => 1-octadecanoyl-sn-glycerol 3-phosphate + H+ + Octadecanoate (n-C18:0) | periplasm | 3.1.1.4 | - | -
LPLIPAL1A180pp: Lysophospholipase L1 (2-acylglycerophosphotidate, n-C18:0) (periplasm) | 1-octadecanoyl-sn-glycerol 3-phosphate + H2O => Glycerol 3-phosphate + H+ + Octadecanoate (n-C18:0) | periplasm | 3.1.1.5 | Z947_RS0119540 [WP_025045967_1] | -
PLIPA2A181pp: Phospholipase A2 (phosphatidate, n-C18:1) (periplasm) | H2O + 1,2-dioctadec-11-enoyl-sn-glycerol 3-phosphate => 1-octadec-11-enoyl-sn-glycerol 3-phosphate + H+ + Octadecenoate (n-C18:1) | periplasm | - | - | -
LPLIPAL1A181pp: Lysophospholipase L1 (2-acylglycerophosphotidate, n-C18:1) (periplasm) | 1-octadec-11-enoyl-sn-glycerol 3-phosphate + H2O => Glycerol 3-phosphate + H+ + Octadecenoate (n-C18:1) | periplasm | - | Z947_RS0119540 [WP_025045967_1] | -
PLIPA2E180pp: Phospholipase A2 (phosphatidylethanolamine, n-C18:0) (periplasm) | H2O + Phosphatidylethanolamine (dioctadecanoyl, n-C18:0) => 1-Acyl-sn-glycero-3-phosphoethanolamine (n-C18:0) + H+ + Octadecanoate (n-C18:0) | periplasm | - | - | -
LPLIPAL1E180pp: Lysophospholipase L1 (2-acylglycerophosphoethanolamine, n-C18:0) (periplasm) | 1-Acyl-sn-glycero-3-phosphoethanolamine (n-C18:0) + H2O => Sn-Glycero-3-phosphoethanolamine + H+ + Octadecanoate (n-C18:0) | periplasm | - | Z947_RS0119540 [WP_025045967_1] | -

Genes: plsX, Z947_RS0111520, WP_052880623.1, plsY, Z947_RS0100275, Z947_RS0112395, Z947_RS0108725, Z947_RS0103330, Z947_RS0107520, Z947_RS0120255, Z947_RS0119540, Z947_RS0110565, Z947_RS0114340, Z947_RS0112640, pgsA, WP_037938393.1, Z947_RS0100265